Target: PAM
Organism: Homo sapiens
Evidence: text mining, prediction, high-throughput screens or automatic expansion of pathway diagrams; not curated as such by hand
Identifier: P19021
Protein name: Peptidyl-glycine alpha-amidating monooxygenase

Text-mined or predicted regulation:
1. MYB (Transcriptional activator Myb) induces transcription of PAM [ExTRI; PMID 18584290, 23451763]
2. RARG (Retinoic acid receptor gamma) induces transcription of PAM [ExTRI; PMID 7891690]
3. TBP (TATA-box-binding protein) induces transcription of PAM [ExTRI; PMID 11971135]
4. TBPL1 (TATA box-binding protein-like 1) induces transcription of PAM [ExTRI; PMID 11804965]
5. TBPL2 (TATA box-binding protein-like 2) induces transcription of PAM [ExTRI; PMID 11971135]
6. TBX10 (T-box transcription factor TBX10) induces transcription of PAM [ExTRI; PMID 18584290]
7. ZNF699 (Zinc finger protein 699) induces transcription of PAM [ExTRI; PMID 18584290]
8. Transcription factors without a cited paper, each regulates transcription of PAM: AHR, ARNT, ATF3, CDX2, CEBPB, ELF3, EOMES, ERG, FOS, FOSL1, FOSL2, FOXA2, FOXM1, FOXO1, FOXP1, GATA1, GTF2B, JUN, JUND, MAFB, MAFF, MAFK, MEIS1, MYOD1, NANOG, NFIC, NME2, NR5A2, ONECUT1, PAX8, PBX3, PDX1, POU4F2, PPARG, PROX1, RUNX3, TCF12, TCF7L2, TEAD4, TERF1, TFAP2A, XBP1, ZNF207, ZNF217 [ReMap, DoRothEA confidence D]; CTCF, E2F4, EGR1, ETS1, GATA2, TFAP2C [PAZAR, DoRothEA confidence D]; ESR1 [JASPAR, PAZAR, DoRothEA confidence C]; FOXA1, GATA3, RUNX1, SPI1, TAL1 [PAZAR, ReMap, DoRothEA confidence B]; MEF2A, PGR, TEAD1 [ARACNe-GTEx, ReMap, DoRothEA confidence C]; MITF [ARACNe-GTEx, PAZAR, DoRothEA confidence D]; SOX2 [HOCOMOCO, PAZAR, ReMap, DoRothEA confidence B]; STAT1 [HOCOMOCO, PAZAR, DoRothEA confidence C]; TCF4 [ENCODE-proximal]
9. Phosphorylation at Ser934 by PRKCA [KEA; PMID 17570479]